N-acetylneuraminate degradation in Carlito syrichta

Class: Amino-sugar metabolism. Proteins placed by automatic annotation (unreviewed entries).

Sub-pathway: D-fructose 6-phosphate from N-acetylneuraminate
Step 4 of 5: N-acetylglucosamine-6-phosphate deacetylase (EC 3.5.1.25). Genes: AMDHD2 (A0A1U7SV97)
  N-acetyl-D-glucosamine 6-phosphate + H2O = D-glucosamine 6-phosphate + acetate [RHEA:22936]

Not placed at a step:
Member: N-acylglucosamine 2-epimerase (EC 5.1.3.8). Genes: RENBP (A0A1U7UWI9)
  an N-acyl-D-glucosamine = an N-acyl-D-mannosamine [RHEA:19033]
